Pathway: Valine, leucine and isoleucine biosynthesis - Bibersteinia trehalosi USDA-ARS-USMARC-189
KEGG pathway btrh00290
Organism: Bibersteinia trehalosi USDA-ARS-USMARC-189 (Prokaryotes > Bacteria > other Gammaproteobacteria > Bibersteinia)
Projected from a reference pathway through KEGG orthologs, so not all of it need apply to this organism.
Class: Metabolism > Amino acid metabolism

Valine/isoleucine biosynthesis, pyruvate => valine / 2-oxobutanoate => isoleucine (module M00019, complete in this genome):
1) Pyruvate => (S)-2-Acetolactate. (S)-2-Acetolactate + CO2 <=> 2 Pyruvate (R00226, EC 2.2.1.6). Catalysed by acetolactate synthase I/II/III large subunit: F543_11420; acetolactate synthase I/III small subunit: F543_11410.
2) (S)-2-Acetolactate <=> 3-Hydroxy-3-methyl-2-oxobutanoic acid (R05071, EC 1.1.1.86). Catalysed by ketol-acid reductoisomerase: F543_940.
3) 3-Hydroxy-3-methyl-2-oxobutanoic acid <=> (R)-2,3-Dihydroxy-3-methylbutanoate. (R)-2,3-Dihydroxy-3-methylbutanoate + NADP+ <=> 3-Hydroxy-3-methyl-2-oxobutanoic acid + NADPH + H+ (R04440, EC 1.1.1.86). Catalysed by ketol-acid reductoisomerase: F543_940.
Alternative to steps 2-3: (S)-2-Acetolactate => (R)-2,3-Dihydroxy-3-methylbutanoate. (R)-2,3-Dihydroxy-3-methylbutanoate + NADP+ <=> (S)-2-Acetolactate + NADPH + H+ (R04439, EC 1.1.1.86). Catalysed by ketol-acid reductoisomerase: F543_940.
4) (R)-2,3-Dihydroxy-3-methylbutanoate => 3-Methyl-2-oxobutanoic acid. (R)-2,3-Dihydroxy-3-methylbutanoate <=> 3-Methyl-2-oxobutanoic acid + H2O (R04441, EC 4.2.1.9). Catalysed by dihydroxy-acid dehydratase: F543_18430.
5) 3-Methyl-2-oxobutanoic acid => L-Valine. L-Valine + 2-Oxoglutarate <=> 3-Methyl-2-oxobutanoic acid + L-Glutamate (R01214, EC 2.6.1.42). Catalysed by branched-chain amino acid aminotransferase: F543_7830.
6) New starting compound: 2-Oxobutanoate => (S)-2-Aceto-2-hydroxybutanoate. Pyruvate + 2-Oxobutanoate <=> (S)-2-Aceto-2-hydroxybutanoate + CO2 (R08648, EC 2.2.1.6). Catalysed by acetolactate synthase I/II/III large subunit: F543_11420; acetolactate synthase I/III small subunit: F543_11410.
7) (S)-2-Aceto-2-hydroxybutanoate <=> (R)-3-Hydroxy-3-methyl-2-oxopentanoate (R05069, EC 1.1.1.86). Catalysed by ketol-acid reductoisomerase: F543_940.
8) (R)-3-Hydroxy-3-methyl-2-oxopentanoate <=> (R)-2,3-Dihydroxy-3-methylpentanoate. (R)-2,3-Dihydroxy-3-methylpentanoate + NADP+ <=> (R)-3-Hydroxy-3-methyl-2-oxopentanoate + NADPH + H+ (R05068, EC 1.1.1.86). Catalysed by ketol-acid reductoisomerase: F543_940.
9) (R)-2,3-Dihydroxy-3-methylpentanoate => (S)-3-Methyl-2-oxopentanoic acid. (R)-2,3-Dihydroxy-3-methylpentanoate <=> (S)-3-Methyl-2-oxopentanoic acid + H2O (R05070, EC 4.2.1.9). Catalysed by dihydroxy-acid dehydratase: F543_18430.
10) (S)-3-Methyl-2-oxopentanoic acid => L-Isoleucine. L-Isoleucine + 2-Oxoglutarate <=> (S)-3-Methyl-2-oxopentanoic acid + L-Glutamate (R02199, EC 2.6.1.42). Catalysed by branched-chain amino acid aminotransferase: F543_7830.

Leucine biosynthesis, 2-oxoisovalerate => 2-oxoisocaproate (module M00432, complete in this genome):
1) 3-Methyl-2-oxobutanoic acid + Acetyl-CoA => alpha-Isopropylmalate. alpha-Isopropylmalate + CoA <=> Acetyl-CoA + 3-Methyl-2-oxobutanoic acid + H2O (R01213, EC 2.3.3.13). Catalysed by 2-isopropylmalate synthase: F543_7100.
2) alpha-Isopropylmalate <=> (2R,3S)-3-Isopropylmalate. alpha-Isopropylmalate <=> 2-Isopropylmaleate + H2O (R03968, EC 4.2.1.33). Catalysed by 3-isopropylmalate/(R)-2-methylmalate dehydratase large subunit: F543_14670; 3-isopropylmalate/(R)-2-methylmalate dehydratase small subunit: F543_14680. Then: (2R,3S)-3-Isopropylmalate <=> 2-Isopropylmaleate + H2O (R04001, EC 4.2.1.33). Catalysed by 3-isopropylmalate/(R)-2-methylmalate dehydratase large subunit: F543_14670; 3-isopropylmalate/(R)-2-methylmalate dehydratase small subunit: F543_14680.
3) (2R,3S)-3-Isopropylmalate => 4-Methyl-2-oxopentanoate. (2R,3S)-3-Isopropylmalate + NAD+ <=> (2S)-2-Isopropyl-3-oxosuccinate + NADH + H+ (R04426, EC 1.1.1.85). Catalysed by 3-isopropylmalate dehydrogenase: F543_13290. Then: 4-Methyl-2-oxopentanoate + CO2 <=> (2S)-2-Isopropyl-3-oxosuccinate (R01652). Non-enzymatic.

Isoleucine biosynthesis, pyruvate => 2-oxobutanoate (module M00535, partly present):
1) Pyruvate => (R)-2-Methylmalate. Reaction R07399. No gene is listed for this step.
2) (R)-2-Methylmalate => 2-Methylmaleate. (R)-2-Methylmalate <=> 2-Methylmaleate + H2O (R03896, EC 4.2.1.35). Catalysed by 3-isopropylmalate/(R)-2-methylmalate dehydratase large subunit: F543_14670; 3-isopropylmalate/(R)-2-methylmalate dehydratase small subunit: F543_14680.
3) 2-Methylmaleate => D-erythro-3-Methylmalate. 2-Methylmaleate + H2O <=> D-erythro-3-Methylmalate (R03898, EC 4.2.1.35). Catalysed by 3-isopropylmalate/(R)-2-methylmalate dehydratase large subunit: F543_14670; 3-isopropylmalate/(R)-2-methylmalate dehydratase small subunit: F543_14680.
4) D-erythro-3-Methylmalate => 2-Oxobutanoate. 2-Oxobutanoate + CO2 + NADH + H+ <=> D-erythro-3-Methylmalate + NAD+ (R00994, EC 1.1.1.85). Catalysed by 3-isopropylmalate dehydrogenase: F543_13290.

Further reactions:
L-Threonine => 2-Oxobutanoate. L-Threonine <=> 2-Oxobutanoate + Ammonia (R00996, EC 4.3.1.19). Catalysed by threonine dehydratase: F543_4250.
3-Methyl-2-oxobutanoic acid <=> L-Valine. L-Valine + Pyruvate <=> 3-Methyl-2-oxobutanoic acid + L-Alanine (R01215, EC 2.6.1.66). Catalysed by alanine-synthesizing transaminase: F543_17460.
L-Leucine <=> 4-Methyl-2-oxopentanoate. L-Leucine + 2-Oxoglutarate <=> 4-Methyl-2-oxopentanoate + L-Glutamate (R01090, EC 2.6.1.42). Catalysed by branched-chain amino acid aminotransferase: F543_7830.

Modules complete in this genome:
Valine/isoleucine biosynthesis, pyruvate => valine / 2-oxobutanoate => isoleucine (M00019)
Isoleucine biosynthesis, threonine => 2-oxobutanoate => isoleucine (M00570)
Leucine biosynthesis, 2-oxoisovalerate => 2-oxoisocaproate (M00432)
